One subsystem of EMBL GEMs Streptomyces griseochromogenes ATCC 14511, a genome-scale metabolic model of Streptomyces griseochromogenes ATCC 14511: 5 reactions and 10 genes.
The model file names no subsystems; reactions are grouped by the subsystem or pathway that their identifiers have in BiGG, VMH, KEGG or MetaCyc, so a group may be only a fragment of its pathway.

reaction | equation | compartment | EC | gene rule | PMID
Methylglyoxal synthase | Dihydroxyacetone phosphate → Methylglyoxal + Phosphate | cytosol | 4.2.3.3 | WP_067299178.1 or WP_067308873.1 (can also be spontaneous) | -
Aldose reductase (methylglyoxal) | H+ + Methylglyoxal + NADPH → Acetol + NADP+ | cytosol | 1.1.1.- | WP_067300903.1 or WP_067303686.1 or WP_067309051.1 or WP_067309481.1 | -
L-Lactaldehyde:NADP+ 1-oxidoreductase | H+ + Methylglyoxal + NADPH → L-Lactaldehyde + NADP+ | cytosol | 1.2.1.49 | WP_067305470.1 | -
Lactoylglutathione lyase | Reduced glutathione + Methylglyoxal → (R)-S-Lactoylglutathione | cytosol | 4.4.1.5 | WP_067314547.1 | -
Hydroxyacylglutathione hydrolase | H2O + (R)-S-Lactoylglutathione → Reduced glutathione + H+ + D-Lactate | cytosol | 3.1.2.6 | WP_067302395.1 or WP_067312453.1 | -

Genes: WP_067300903.1, WP_067303686.1, WP_067309051.1, WP_067309481.1, WP_067302395.1, WP_067312453.1, WP_067305470.1, WP_067314547.1, WP_067299178.1, WP_067308873.1

Subsystem: Methylglyoxal Metabolism